Gut microbiome atlas model msp_0542: Steroid hormone biosynthesis
Organism: [Clostridiaceae] bacterium CIM:MAG 755 / [Clostridium] sp. CAG:230 (metagenomic species pangenome msp_0542)
7 reactions.
The model file names no subsystems; reactions are grouped by the subsystem or pathway that their identifiers have in BiGG, VMH, KEGG or MetaCyc, so a group may be only a fragment of its pathway.

1. Estrone 3-sulfate sulfohydrolase (rxn02798), EC 3.1.6.1
   H2O + Estrone 3-sulfate -> Sulfate + H+ + Estrone  (cytosol)

2. rxn03258, EC 2.1.1.6
   S-Adenosyl-L-methionine + 2-Hydroxyestrone -> S-Adenosyl-homocysteine + H+ + 2-Methoxyestrone  (cytosol)

3. rxn03260, EC 2.1.1.-
   S-Adenosyl-L-methionine + 2-OH-Estradiol -> S-Adenosyl-homocysteine + H+ + 2-Methoxyestradiol-17beta  (cytosol)

4. Cortolone:NAD+ oxidoreductase (rxn03301), EC 1.1.1.53
   NADH + H+ + Urocortisone -> NAD + Cortolone  (cytosol)

5. Cortol:NAD+ oxidoreductase (rxn03304), EC 1.1.1.53
   NADH + H+ + Urocortisol -> NAD + Cortol  (cytosol)

6. 3alpha,20alpha,21-Trihydroxy-5beta-pregnane-11-one:NAD+ (rxn03313), EC 1.1.1.53
   NADH + H+ + 5beta-Pregnane-3alpha,21-diol-11,20-dione -> NAD + 3alpha,20alpha,21-Trihydroxy-5beta-pregnane-11-one  (cytosol)

7. Pregnanediol:NAD+ oxidoreductase (rxn03316), EC 1.1.1.53
   NADH + H+ + 3alpha-Hydroxy-5beta-pregnane-20-one -> NAD + Diol  (cytosol)